Gut microbiome atlas model msp_1626: Pentose and glucuronate interconversions
Organism: unclassified Oscillospiraceae (metagenomic species pangenome msp_1626)
4 reactions.
The model file names no subsystems; reactions are grouped by the subsystem or pathway that their identifiers have in BiGG, VMH, KEGG or MetaCyc, so a group may be only a fragment of its pathway.

1. L-Arabitol:NAD+ 1-oxidoreductase (rxn01290), EC 1.1.1.21
   NADH + H+ + L-Arabinose => NAD + L-Lyxitol  (cytosol)

2. L-Arabitol:NADP+ 1-oxidoreductase (rxn01291), EC 1.1.1.21
   NADPH + H+ + L-Arabinose => NADP + L-Lyxitol  (cytosol)

3. D-arabinitol:NADP+ oxidoreductase (rxn04941), EC 1.1.1.287
   NADPH + H+ + D-Lyxulose => NADP + D-Lyxitol  (cytosol)

4. D-arabinitol:NADP+ oxidoreductase (rxn04942), EC 1.1.1.287
   NADP + D-Lyxitol <=> NADPH + H+ + D-Ribulose  (cytosol)